Target: Mmp28
Organism: Rattus norvegicus (translated from human by orthology)
Evidence: text mining, prediction, high-throughput screens or automatic expansion of pathway diagrams; not curated as such by hand
Identifier: A1EC81

Text-mined or predicted regulation:
1. Creb1 (Cyclic AMP-responsive element-binding protein 1) induces transcription of Mmp28 [ExTRI; PMID 20144149]
2. Sp3 induces transcription of Mmp28 [ExTRI; PMID 11574168]
3. Transcription factors without a cited paper, each regulates transcription of Mmp28: A0A8I5ZMQ8 [ENCODE-proximal, PAZAR, DoRothEA confidence D]; Egr1 [JASPAR, PAZAR, DoRothEA confidence C]; Gata3 [PAZAR, DoRothEA confidence D]; Rad21 [ENCODE-proximal]; Tal1 [ARACNe-GTEx, PAZAR, DoRothEA confidence D]